A KEGG organism pathway
Organism: Streptomyces laurentii (Prokaryotes > Bacteria > Actinomycetota > Streptomyces)
Projected from a reference pathway through KEGG orthologs, so not all of it need apply to this organism.

Reaction sequence 1:
Step 1: 5-Phospho-alpha-D-ribose 1-diphosphate <=> 1-(5-Phospho-D-ribosyl)-ATP. 1-(5-Phospho-D-ribosyl)-ATP + Diphosphate <=> ATP + 5-Phospho-alpha-D-ribose 1-diphosphate (R01071, EC 2.4.2.17). Catalysed by ATP phosphoribosyltransferase: SLA_0942.
Step 2: 1-(5-Phospho-D-ribosyl)-ATP => Phosphoribosyl-AMP. 1-(5-Phospho-D-ribosyl)-ATP + H2O <=> Phosphoribosyl-AMP + Diphosphate (R04035, EC 3.6.1.31). Catalysed by phosphoribosyl-ATP pyrophosphohydrolase: SLA_0943.
Step 3: Phosphoribosyl-AMP => 5-(5-Phospho-D-ribosylaminoformimino)-1-(5-phosphoribosyl)-imidazole-4-carboxamide. Phosphoribosyl-AMP + H2O <=> 5-(5-Phospho-D-ribosylaminoformimino)-1-(5-phosphoribosyl)-imidazole-4-carboxamide (R04037, EC 3.5.4.19). Catalysed by phosphoribosyl-AMP cyclohydrolase: SLA_1630.
Step 4: 5-(5-Phospho-D-ribosylaminoformimino)-1-(5-phosphoribosyl)-imidazole-4-carboxamide <=> N-(5'-Phospho-D-1'-ribulosylformimino)-5-amino-1-(5''-phospho-D-ribosyl)-4-imidazolecarboxamide (R04640, EC 5.3.1.16). Catalysed by phosphoribosyl isomerase A: SLA_1636.
Step 5: N-(5'-Phospho-D-1'-ribulosylformimino)-5-amino-1-(5''-phospho-D-ribosyl)-4-imidazolecarboxamide => D-erythro-1-(Imidazol-4-yl)glycerol 3-phosphate. N-(5'-Phospho-D-1'-ribulosylformimino)-5-amino-1-(5''-phospho-D-ribosyl)-4-imidazolecarboxamide + L-Glutamine <=> D-erythro-1-(Imidazol-4-yl)glycerol 3-phosphate + 1-(5'-Phosphoribosyl)-5-amino-4-imidazolecarboxamide + L-Glutamate (R04558, EC 4.3.2.10). Catalysed by imidazole glycerol-phosphate synthase subunit HisF: SLA_1634; imidazole glycerol-phosphate synthase subunit HisH: SLA_1637.
Step 6: D-erythro-1-(Imidazol-4-yl)glycerol 3-phosphate => 3-(Imidazol-4-yl)-2-oxopropyl phosphate. D-erythro-1-(Imidazol-4-yl)glycerol 3-phosphate <=> 3-(Imidazol-4-yl)-2-oxopropyl phosphate + H2O (R03457, EC 4.2.1.19). Catalysed by imidazoleglycerol-phosphate dehydratase: SLA_1639.
Step 7: 3-(Imidazol-4-yl)-2-oxopropyl phosphate <=> L-Histidinol phosphate. L-Histidinol phosphate + 2-Oxoglutarate <=> 3-(Imidazol-4-yl)-2-oxopropyl phosphate + L-Glutamate (R03243, EC 2.6.1.9). Catalysed by histidinol-phosphate aminotransferase: SLA_1410, SLA_1640, SLA_3740, SLA_3877, SLA_6905.
Step 8: L-Histidinol phosphate => L-Histidinol. L-Histidinol phosphate + H2O <=> L-Histidinol + Orthophosphate (R03013, EC 3.1.3.15). Catalysed by histidinol-phosphatase: SLA_5047.
Step 9: L-Histidinol => L-Histidinal. L-Histidinol + NAD+ <=> L-Histidinal + NADH + H+ (R03012, EC 1.1.1.23). Catalysed by histidinol dehydrogenase: SLA_1641.
Step 10: L-Histidinal => L-Histidine. L-Histidinal + H2O + NAD+ <=> L-Histidine + NADH + H+ (R01163, EC 1.1.1.23). Catalysed by histidinol dehydrogenase: SLA_1641.

Reaction sequence 2 (genes listed for only part of it):
Step 1: L-Glutamate + L-Cysteine => gamma-L-Glutamyl-L-cysteine. ATP + L-Glutamate + L-Cysteine <=> ADP + Orthophosphate + gamma-L-Glutamyl-L-cysteine (R00894, EC 6.3.2.2). Catalysed by glutamate---cysteine ligase: SLA_6652.
Step 2: New starting compound: L-Histidine => Hercynine. L-Histidine + 3 S-Adenosyl-L-methionine + H+ <=> Hercynine + 3 S-Adenosyl-L-homocysteine (R01169, EC 2.1.1.44). Catalysed by L-histidine Nalpha-methyltransferase: SLA_6648.
Step 3: gamma-L-Glutamyl-L-cysteine + Hercynine => gamma-L-Glutamyl-S-(hercyn-2-yl)-L-cysteine S-oxide. Hercynine + gamma-L-Glutamyl-L-cysteine + Oxygen <=> gamma-L-Glutamyl-S-(hercyn-2-yl)-L-cysteine S-oxide + H2O (R11013, EC 1.14.99.50). Catalysed by gamma-glutamyl hercynylcysteine S-oxide synthase: SLA_6650.
Step 4: gamma-L-Glutamyl-S-(hercyn-2-yl)-L-cysteine S-oxide => S-(Hercyn-2-yl)-L-cysteine S-oxide. gamma-L-Glutamyl-S-(hercyn-2-yl)-L-cysteine S-oxide + H2O <=> S-(Hercyn-2-yl)-L-cysteine S-oxide + L-Glutamate (R11021, EC 3.5.1.118). Catalysed by gamma-glutamyl hercynylcysteine S-oxide hydrolase: SLA_6649.
Step 5: S-(Hercyn-2-yl)-L-cysteine S-oxide => Ergothioneine. Reaction R11023. No gene is listed for this step.

Reaction sequence 3 (genes listed for only part of it):
Step 1: L-Histidine => Urocanate. L-Histidine <=> Urocanate + Ammonia (R01168, EC 4.3.1.3). Catalysed by histidine ammonia-lyase: SLA_4799.
Step 2: Urocanate => 4-Imidazolone-5-propanoate. 4-Imidazolone-5-propanoate <=> Urocanate + H2O (R02914, EC 4.2.1.49). Catalysed by urocanate hydratase: SLA_2801.
Step 3: 4-Imidazolone-5-propanoate => N-Formimino-L-glutamate. 4-Imidazolone-5-propanoate + H2O <=> N-Formimino-L-glutamate (R02288, EC 3.5.2.7). Catalysed by imidazolonepropionase: SLA_2798.
Step 4: N-Formimino-L-glutamate => N-Formyl-L-glutamate. Reaction R02286. No gene is listed for this step.
Step 5: N-Formyl-L-glutamate => L-Glutamate. Reaction R00525. No gene is listed for this step.

Further reactions:
  Imidazole-4-acetaldehyde => Imidazole-4-acetate. Imidazole-4-acetaldehyde + NAD+ + H2O <=> Imidazole-4-acetate + NADH + H+ (R04065, EC 1.2.1.3). Catalysed by aldehyde dehydrogenase (NAD+): SLA_1248, SLA_1943, SLA_3342, SLA_4772, SLA_7471.
  N-Methylhistamine => Methylimidazole acetaldehyde. N-Methylhistamine + H2O + Oxygen <=> Methylimidazole acetaldehyde + Ammonia + Hydrogen peroxide (R04674, EC 1.4.3.4). Catalysed by monoamine oxidase: SLA_4885.

This pathway is Histidine metabolism - Streptomyces laurentii.
KEGG pathway slau00340
Class: Metabolism > Amino acid metabolism

Modules complete in this genome:
  Histidine biosynthesis, PRPP => histidine (M00026)
